Protein homeostasis > proteolysis > serine-type peptidase activities > S8-class protease (subtilisin) families > protease (SBT4)
Tripterygium wilfordii, MapMan bin assignment (PLAZA 5.0)

Identifier: 19.4.2.1.4
Parent bin: Protein homeostasis > proteolysis > serine-type peptidase activities > S8-class protease (subtilisin) families

Genes assigned to this bin (6):
TWI14G0892, TWI38G1306, TWI74G0751, TWI79G0377, TWI79G0554, TWI79G1357
